Pathway: Mucin type O-glycan biosynthesis - Coregonus clupeaformis (lake whitefish)
KEGG pathway cclu00512
Organism: Coregonus clupeaformis (lake whitefish) (Eukaryotes > Animals > Fishes > other Teleostei)
Derived from the reference map by orthology, which does not show that the pathway is active here.
Class: Metabolism > Glycan biosynthesis and metabolism

O-glycans are a class of glycans that modify serine or threonine residues of proteins. Biosynthesis of O-glycans starts from the transfer of N-acetylgalactosamine (GalNAc) to serine or threonine. The first GalNAc may be extended with sugars including galactose, N-acetylglucosamine, fucose, or sialic acid, but not mannose, glucose, or xylose. Depending on the sugars added, there are four common O-glycan core structures, cores 1 through 4, and an additional four, cores 5 though 8. Mucins are highly O-glycosylated glycoproteins ubiquitous in mucous secretions on cell surfaces and in body fluids. Mucin O-glycans can be branched, and many sugars or groups of sugars are antigenic. Important modifications of mucin O-glycans include O-acetylation of sialic acid and O-sulfation of galactose and N-acetylglucosamine.

O-glycan biosynthesis, mucin type core (module M00056, partly present)
1) [Protein]-L-serine + UDP-N-acetyl-D-galactosamine => Tn antigen. UDP-N-acetyl-D-galactosamine + [Protein]-L-serine <=> UDP + Tn antigen (R05907, EC 2.4.1.41). Catalysed by polypeptide N-acetylgalactosaminyltransferase: 121551715.
2) Tn antigen => Thomsen-Friedenreich antigen. UDP-D-galactose + Tn antigen <=> UDP + Thomsen-Friedenreich antigen (R05908, EC 2.4.1.122). Catalysed by glycoprotein-N-acetylgalactosamine 3-beta-galactosyltransferase: c1galt1lb (121575261); C1GALT1-specific chaperone 1: c1galt1c1 (121535144), 121546018.
3) Thomsen-Friedenreich antigen => (Gal)1 (GalNAc)1 (GlcNAc)1 (Ser/Thr)1. UDP-N-acetyl-D-glucosamine + Thomsen-Friedenreich antigen <=> UDP + G00025 (R05912, EC 2.4.1.102). Catalysed by beta-1,3-galactosyl-O-glycosyl-glycoprotein beta-1,6-N-acetylglucosaminyltransferase: 121584073; N-acetylglucosaminyltransferase 3, mucin type: 121569971.
4) From the product of step 1: Tn antigen => (GalNAc)1 (GlcNAc)1 (Ser/Thr)1. Reaction R05909. No gene is listed for this step.
5) (GalNAc)1 (GlcNAc)1 (Ser/Thr)1 => (GalNAc)1 (GlcNAc)2 (Ser/Thr)1. UDP-N-acetyl-D-glucosamine + G00028 <=> UDP + G00029 (R05915, EC 2.4.1.148). Catalysed by N-acetylglucosaminyltransferase 3, mucin type: 121569971.
6) From the product of step 1: Tn antigen => (GalNAc)1 (GlcNAc)1 (Ser/Thr)1. UDP-N-acetyl-D-glucosamine + Tn antigen <=> UDP + G00031 (R05910, EC 2.4.1.102). Catalysed by beta-1,3-galactosyl-O-glycosyl-glycoprotein beta-1,6-N-acetylglucosaminyltransferase: 121584073.

Further reactions
Thomsen-Friedenreich antigen => Sialyl T antigen. CMP-N-acetylneuraminate + Thomsen-Friedenreich antigen <=> CMP + Sialyl T antigen (R05913, EC 2.4.3.4). Catalysed by beta-galactoside alpha-2,3-sialyltransferase (sialyltransferase 4A): 121541998, 121548166; beta-galactoside alpha-2,3-sialyltransferase (sialyltransferase 4B): st3gal2 (121531845), 121576668.
Sialyl T antigen => (Gal)1 (GalNAc)1 (Neu5Ac)2 (Ser/Thr)1. CMP-N-acetylneuraminate + Sialyl T antigen <=> CMP + G00027 (R05914, EC 2.4.3.7). Catalysed by N-acetylgalactosaminide alpha-2,6-sialyltransferase (sialyltransferase 7C): st6galnac3 (121535686), 121581622; N-acetylgalactosaminide alpha-2,6-sialyltransferase (sialyltransferase 7D): st6galnac4 (121582101).
(GalNAc)1 (GlcNAc)1 (Ser/Thr)1 => (Gal)1 (GalNAc)1 (GlcNAc)1 (Ser/Thr)1. UDP-D-galactose + G00031 <=> UDP + G00032 (R07628, EC 2.4.1.-). Catalysed by beta-1,4-galactosyltransferase 5: 121538624, 121545315.
